A KEGG organism pathway
Organism: Cyprinodon tularosa (White Sands pupfish) (Eukaryotes > Animals > Fishes > other Teleostei)
The steps and any description are KEGG's general ones. This genome's genes are matched to them by orthology.

Interactions and regulation (reference wiring, genes placed by orthology)
  Key: -> activation, -| inhibition, => induced expression, =| repressed expression, --- binding, -+- dissociation, ..> indirect effect, -/- lost interaction, ... state change.
  L-Glutamate is linked to grm1b group (grm1b, grm1a, grm5b, grm5a), grm2b group (grm2b, grm2a, grm3, grm6b, grm6a, grm7, grm8a, 119782052 [GRM4], 119774137 [GRM7], 119798199 [GRM8]), grin3a group (grin3a, grin3ba, grin3bb, grin1a, grin2aa, grin2ba, grin2bb, grin2ca, grin2db, grin2da, 119777615 [GRIN1], 119771743 [GRIN2C]), gria1a group (gria1a, gria2b, gria4a, 119798139 [GRIA1], 119772939 [GRIA2]), grik1a group (grik1a, grik3, grik4, grik5, 119789500 [GRIK1], 119793838 [GRIK5]) and slc1a1 group (slc1a1, slc1a2b, slc1a9, slc1a6, slc1a8b, slc1a7a, slc1a8a, 119773590 [SLC1A2], 119780561 [SLC1A3], 119797026 [SLC1A3], 119787627 [SLC1A7]) (relation type not given)
  grm1b group -> 119776519 [GNAQ]/119797392 [GNAQ]; gnas/119793801 [GNAS]
  119776519 [GNAQ]/119797392 [GNAQ] -> plcb3 group (plcb3, plcb1l, plcb2, 119773964 [PLCB], 119784187 [PLCB])
  plcb3 group is linked to prkcaa group (prkcaa, prkcbb, prkcg, si:ch73-374l24.1, 119783658 [PRKCB]) via Diacylglycerol
  gnas/119793801 [GNAS] -> adcy1a group (adcy1a, adcy2a, adcy2b, adcy3a, adcy5, adcy7, adcy8, 119795701 [ADCY1], 119777586 [ADCY3], 119782213 [ADCY6], 119799168 [ADCY6], si:dkey-206f10.1, 119791543 [ADCY8], 119773188 [ADCY9], 119798032 [ADCY9])
  adcy1a group is linked to prkacba group (prkacba, prkacaa, prkacbb, 119798033 [PKA]) via 3',5'-Cyclic AMP
  grm2b group -> gnb5b group (gnb5b, gnai2b, gnai1, gnai3, gnao1a, gnao1b, gnb1b, gnb1a, gnb2, gnb3a, gnb3b, gng3, gng5, gng10, gngt1, gngt2b, gng13b, gng12b, gng8, 119792468 [GNB5], 119776661 [GNAI], 119793087 [GNAI], 119782944 [GNG4], 119774579 [GNG5], si:ch211-286b5.5, 119798807 [GNG5], 119775829 [GNG7], 119783690 [GNG13], 119799087 [GNG2], 119774573 [GNG12], 119777667 [GNG12], 119774612 [GNB4])
  gnb5b group -| adcy1a group
  Calcium cation/Sodium cation is linked to grin3a group (relation type not given)
  Sodium cation is linked to gria1a group (relation type not given)
  L-Adrenaline/L-Noradrenaline is linked to adra1d group (adra1d, adra1ab, adra1aa, 119792427 [ADRA1B]), adrb1/adrb2a/119792680 [ADRB2], adra2a group (adra2a, adra2b, adra2db, adra2c, 119780571 [ADRA2C], 119783403 [ADRA2C]) and slc6a2 (relation type not given)
  adra1d group -> gna11b group (gna11b, 119794270 [GNA11], 119776519 [GNAQ], 119797392 [GNAQ])
  gna11b group -> plcb3 group
  adra2a group -> gnb5b group
  adrb1/adrb2a/119792680 [ADRB2] -> gnas/119793801 [GNAS]
  L-Adrenaline/L-Noradrenaline is linked to slc18a2/119791369 [SLC18A1_2] (relation type not given)
  Sodium cation/Calcium cation is linked to grik1a group (relation type not given)
  L-Glutamate is linked to slc17a7a group (slc17a7a, slc17a6b, slc17a8, 119787426 [SLC17A6_7_8], 119793702 [SLC17A6_7_8]) (relation type not given)
  Histamine is linked to hrh1 (relation type not given)
  hrh1 -> gna11b group
  Histamine is linked to slc18a2/119791369 [SLC18A1_2] (relation type not given)
  4-Aminobutanoate is linked to gabbr2/119796132 [GABBR], gabra5 group (gabra5, gabra4, gabra2a, gabra3, gabra6a, gabra6b, gabra1, gabrb3, gabrb1, gabrb2a, gabrd, gabrg1, gabrg2, gabrb4, 119778404 [GABRA], 119785199 [GABRA], 119784889 [GABRB], 119794599 [GABRB], 119772690 [GABRG], 119785700 [GABRG]) and slc6a1a group (slc6a1a, slc6a1l, slc6a1b, slc6a11b) (relation type not given)
  gabbr2/119796132 [GABBR] -> gnb5b group
  Glycine is linked to glra1 group (glra1, glrbb, glra3, 119772935 [GLRB]) and slc6a5/slc6a9 (relation type not given)
  Cl- is linked to glra1 group (relation type not given)
  4-Aminobutanoate is linked to slc32a1/119771579 [SLC32A]/119789257 [SLC32A] (relation type not given)
  ATP/ADP/UTP is linked to p2ry1 group (p2ry1, p2ry2.1, p2ry4, 119797518 [P2RY1], 119797523 [P2RY1], si:dkey-78k11.9, 119797526 [P2RY1], 119797527 [P2RY1], 119777356 [P2RY4], 119777833 [P2RY6]) (relation type not given)
  p2ry1 group -> gna11b group
  Acetylcholine is linked to chrm3a group (chrm3a, chrm5b, chrm5a, 119795749 [CHRM1]), chrm2a group (chrm2a, chrm4a, chrm4b, 119793003 [CHRM2]) and chrna3 group (chrna3, chrna4b, chrnb4, 119775478 [CHRNB2], 119788310 [CHRNB2], 119775481 [CHRNA6]) (relation type not given)
  chrm2a group -> gnb5b group
  chrm3a group -> gna11b group
  Glycine is linked to slc32a1/119771579 [SLC32A]/119789257 [SLC32A] (relation type not given)
  ADP/UDP-glucose is linked to p2ry12 (relation type not given)
  p2ry12 -> gnb5b group
  ATP is linked to p2rx2 group (p2rx2, p2rx3b, p2rx3a, p2rx4b, p2rx5) (relation type not given)
  ATP is linked to adora1b/119793672 [ADORA3] (relation type not given)
  adora1b/119793672 [ADORA3] -> gnas/119793801 [GNAS]
  Adenosine is linked to adora2aa/adora2b/119772081 [ADORA2A] (relation type not given)
  adora2aa/adora2b/119772081 [ADORA2A] -> gnb5b group
  Sodium cation/Calcium cation is linked to p2rx2 group (relation type not given)
  ache/119781422 [ACHE] is linked to chata/119774973 [CHAT] via Choline
  chata/119774973 [CHAT] is linked to slc18a3b/slc18a3a via Acetylcholine
  Sodium cation/Calcium cation is linked to chrna3 group (relation type not given)
  119785112 [POMC]/119795261 [POMC] -> mc4r
  mc4r -> gnas/119793801 [GNAS]
  ATP is linked to slc17a9b/119799340 [SLC17A9] (relation type not given)
  Dopamine is linked to drd5a/119789154 [DRD5], drd2a group (drd2a, drd2l, drd4-rs, drd4b, 119789441 [DRD2], 119778832 [DRD3]) and slc6a3 (relation type not given)
  drd2a group -> gnb5b group
  gnb5b group -| adcy5
  drd5a/119789154 [DRD5] -> gnas/119793801 [GNAS]
  gnas/119793801 [GNAS] -> adcy5
  adcy5 is linked to prkacba group via 3',5'-Cyclic AMP
  Dopamine is linked to slc18a2/119791369 [SLC18A1_2] (relation type not given)
  asip2b/119797497 [AGRP] -| mc4r
  119785112 [POMC]/119795261 [POMC] -> ogfr group (ogfr, ogfrl1, oprd1b, oprd1a, oprk1, oprl1, oprm1, 119789922 [OGFR], 119791655 [OPRK1], 119795428 [OPRM1])
  ogfr group -> gnb5b group
  pdyn -> ogfr group
  119781446 [PENK] -> ogfr group
  pnocb/119788507 [PNOC] -> ogfr group
  tac4/tac1/119792885 [TAC4] -> tacr1a/119795964 [TACR1]
  tacr1a/119795964 [TACR1] -> gna11b group
  Serotonin is linked to htr2b/htr2cl1/119774818 [HTR2], htr4 group (htr4, htr6, htr7c, 119776326 [HTR4], si:dkey-247m21.3, 119772261 [HTR7]), htr1d group (htr1d, htr1fa, htr1ab, htr1b, htr1aa, htr5ab, 119796408 [HTR1]), htr3a group (htr3a, htr3b, 119774912 [HTR3], 119778262 [HTR3], 119787668 [HTR3]) and slc6a4b/slc6a4a (relation type not given)
  htr1d group -> gnb5b group
  htr4 group -> gnas/119793801 [GNAS]
  htr2b/htr2cl1/119774818 [HTR2] -> gna11b group
  tac1 -> tacr2
  tacr2 -> gna11b group
  tac3a -> tacr3a/tacr3l
  tacr3a/tacr3l -> gna11b group
  Sodium cation is linked to htr3a group (relation type not given)
  Serotonin is linked to slc18a2/119791369 [SLC18A1_2] (relation type not given)

Genes
  119774973: choline O-acetyltransferase-like [K00623; EC 2.3.1.6]
  chata (119788592): choline O-acetyltransferase [K00623; EC 2.3.1.6]
  ache (119777355): acetylcholinesterase [K01049; EC 3.1.1.7]
  119781422: cAMP-regulated D2 protein [K01049; EC 3.1.1.7]
  prkcaa (119784438): protein kinase C, alpha, a [K02677; EC 2.7.11.13]
  si:ch73-374l24.1 (119798353): protein kinase C alpha type isoform X1 [K02677; EC 2.7.11.13]
  119795749: muscarinic acetylcholine receptor M1 [K04129]
  chrm2a (119780987): muscarinic acetylcholine receptor M2 [K04130]
  119793003: muscarinic acetylcholine receptor M2 [K04130]
  chrm3a (119789125): muscarinic acetylcholine receptor M3 [K04131]
  chrm4a (119775037): muscarinic acetylcholine receptor M4 [K04132]
  chrm4b (119781653): muscarinic acetylcholine receptor M4 [K04132]
  chrm5b (119785642): muscarinic acetylcholine receptor M5 [K04133]
  chrm5a (119787567): muscarinic acetylcholine receptor M5 [K04133]
  adra1ab (119772023): adrenergic receptor alpha-1A [K04135]
  adra1aa (119783939): adrenergic receptor alpha-1A [K04135]
  119792427: alpha-1A adrenergic receptor-like [K04136]
  adra1d (119776318): adrenergic receptor alpha-1D [K04137]
  adra2a (119787343): adrenergic receptor alpha-2A [K04138]
  adra2b (119798605): adrenergic receptor alpha-2B [K04139]
  adra2db (119777897): adrenergic receptor alpha-2C [K04140]
  119780571: adrenergic receptor alpha-2C [K04140]
  119783403: adrenergic receptor alpha-2C [K04140]
  adra2c (119797989): adrenergic receptor alpha-2C [K04140]
  adrb1 (119780495): adrenergic receptor beta-1 [K04141]
  adrb2a (119780960): adrenergic receptor beta-2 [K04142]
  119792680: adrenergic receptor beta-2 [K04142]
  119789441: dopamine receptor D2 [K04145]
  drd2a (119792137): dopamine receptor D2 [K04145]
  drd2l (119797862): dopamine receptor D2 [K04145]
  119778832: dopamine receptor D3 [K04146]
  drd4-rs (119778957): dopamine receptor D4 [K04147]
  drd4b (119780589): dopamine receptor D4 [K04147]
  hrh1 (119798392): histamine receptor H1 [K04149]
  htr1d (119773681): 5-hydroxytryptamine receptor 1 [K04153]
  htr1fa (119777521): 5-hydroxytryptamine receptor 1 [K04153]
  htr1ab (119780555): 5-hydroxytryptamine receptor 1 [K04153]
  119796408: 5-hydroxytryptamine receptor 1 [K04153]
  htr1b (119797795): 5-hydroxytryptamine receptor 1 [K04153]
  htr1aa (119798530): 5-hydroxytryptamine receptor 1 [K04153]
  119774818: 5-hydroxytryptamine receptor 2 [K04157]
  htr2b (119787660): 5-hydroxytryptamine receptor 2 [K04157]
  htr2cl1 (119794494): 5-hydroxytryptamine receptor 2 [K04157]
  119776326: 5-hydroxytryptamine receptor 4 [K04160]
  htr4 (119790088): 5-hydroxytryptamine receptor 4 [K04160]
  si:dkey-247m21.3 (119792378): 5-hydroxytryptamine receptor 4 [K04160]
  htr5ab (119791650): 5-hydroxytryptamine receptor 5 [K04161]
  htr6 (119786472): 5-hydroxytryptamine receptor 6 [K04162]
  119772261: 5-hydroxytryptamine receptor 7 [K04163]
  htr7c (119775573): 5-hydroxytryptamine receptor 7 [K04163]
  mc4r (119776940): melanocortin 4 receptor [K04202]
  oprd1b (119783734): delta-type opioid receptor [K04213]
  oprd1a (119794910): delta-type opioid receptor [K04213]
  oprk1 (119781279): kappa-type opioid receptor [K04214]
  119791655: kappa-type opioid receptor [K04214]
  oprm1 (119790537): mu-type opioid receptor [K04215]
  119795428: mu-type opioid receptor [K04215]
  oprl1 (119799486): nociceptin receptor [K04216]
  tacr1a (119781493): tachykinin receptor 1 [K04222]
  119795964: tachykinin receptor 1 [K04222]
  tacr2 (119789609): tachykinin receptor 2 [K04223]
  tacr3a (119777266): tachykinin receptor 3 [K04224]
  tacr3l (119796258): tachykinin receptor 3 [K04224]
  adora1b (119782157): adenosine receptor A1b [K04265]
  119772081: adenosine receptor A2a [K04266]
  adora2aa (119775601): adenosine receptor A2a [K04266]
  adora2b (119791483): adenosine receptor A2b [K04267]
  119793672: adenosine receptor A3 [K04268]
  p2ry2.1 (119789798): P2Y purinoceptor 2 [K04269]
  p2ry1 (119791883): P2Y purinoceptor 1 [K04270]
  119797518: P2Y purinoceptor 1 [K04270]
  119797523: P2Y purinoceptor 1 [K04270]
  si:dkey-78k11.9 (119797524): P2Y purinoceptor 1 [K04270]
  119797526: P2Y purinoceptor 1 [K04270]
  119797527: P2Y purinoceptor 1 [K04270]
  119777356: P2Y purinoceptor 4 [K04271]
  p2ry4 (119786290): P2Y purinoceptor 4 [K04271]
  119777833: P2Y purinoceptor 6 [K04272]
  p2ry12 (119791882): P2Y purinoceptor 12 [K04298]
  prkacba (119774630): protein kinase, cAMP-dependent, catalytic, beta a isoform X1 [K04345; EC 2.7.11.11]
  prkacaa (119794848): protein kinase, cAMP-dependent, catalytic, alpha, genome duplicate a isoform X1 [K04345; EC 2.7.11.11]
  prkacbb (119795697): protein kinase, cAMP-dependent, catalytic, beta b isoform X1 [K04345; EC 2.7.11.11]
  119798033: cAMP-dependent protein kinase catalytic subunit alpha [K04345; EC 2.7.11.11]
  119774573: guanine nucleotide-binding protein G(I)/G(S)/G(O) subunit gamma-7-like [K04347]
  119777667: guanine nucleotide-binding protein G(I)/G(S)/G(O) subunit gamma-7-like [K04347]
  gng12b (119797199): guanine nucleotide-binding protein G(I)/G(S)/G(O) subunit gamma-12 [K04347]
  gnao1a (119789170): guanine nucleotide binding protein (G protein), alpha activating activity polypeptide O, a isoform X1 [K04534]
  gnao1b (119798936): guanine nucleotide binding protein (G protein), alpha activating activity polypeptide O, b [K04534]
  gnb1b (119775091): guanine nucleotide binding protein (G protein), beta polypeptide 1b [K04536]
  gnb1a (119788593): guanine nucleotide-binding protein G(I)/G(S)/G(T) subunit beta-1 [K04536]
  gnb2 (119779187): guanine nucleotide-binding protein G(I)/G(S)/G(T) subunit beta-2 [K04537]
  119774612: guanine nucleotide-binding protein subunit beta-4 [K04538]
  gnb5b (119771634): guanine nucleotide-binding protein subunit beta-5b [K04539]
  119792468: guanine nucleotide-binding protein subunit beta-5a-like [K04539]
  gng3 (119788090): guanine nucleotide-binding protein G(I)/G(S)/G(O) subunit gamma-3 [K04540]
  119782944: guanine nucleotide-binding protein G(I)/G(S)/G(O) subunit gamma-4 [K04541]
  119774579: guanine nucleotide-binding protein G(I)/G(S)/G(O) subunit gamma-5-like [K04542]
  si:ch211-286b5.5 (119783312): guanine nucleotide-binding protein G(I)/G(S)/G(O) subunit gamma-5 [K04542]
  gng5 (119794189): guanine nucleotide-binding protein G(I)/G(S)/G(O) subunit gamma-5 [K04542]
  119798807: guanine nucleotide-binding protein G(I)/G(S)/G(O) subunit gamma-5-like [K04542]
  119775829: guanine nucleotide-binding protein G(I)/G(S)/G(O) subunit gamma-7 [K04543]
  gng8 (119778054): guanine nucleotide-binding protein G(I)/G(S)/G(O) subunit gamma-8 [K04544]
  gng10 (119776571): guanine nucleotide-binding protein G(I)/G(S)/G(O) subunit gamma-10 [K04545]
  gng13b (119772699): guanine nucleotide-binding protein G(I)/G(S)/G(O) subunit gamma-13 [K04547]
  119783690: guanine nucleotide-binding protein G(I)/G(S)/G(O) subunit gamma-13 [K04547]
  gngt1 (119785843): guanine nucleotide-binding protein G(T) subunit gamma-T1 [K04548]
  gngt2b (119791090): guanine nucleotide-binding protein G(I)/G(S)/G(O) subunit gamma-T2 [K04549]
  grm1b (119792758): metabotropic glutamate receptor 1b isoform X1 [K04603]
  grm1a (119795948): metabotropic glutamate receptor 1 isoform X1 [K04603]
  grm5b (119771746): metabotropic glutamate receptor 5 [K04604]
  grm5a (119783447): metabotropic glutamate receptor 5 [K04604]
  grm2b (119775113): metabotropic glutamate receptor 2 [K04605]
  grm2a (119780078): metabotropic glutamate receptor 2 [K04605]
  grm3 (119772469): metabotropic glutamate receptor 3 [K04606]
  119782052: metabotropic glutamate receptor 4-like isoform X1 [K04607]
  grm6b (119790406): glutamate receptor, metabotropic 6b [K04608]
  grm6a (119791964): glutamate receptor, metabotropic 6a [K04608]
  119774137: metabotropic glutamate receptor 7-like [K04609]
  grm7 (119794301): metabotropic glutamate receptor 7 [K04609]
  grm8a (119774651): glutamate receptor, metabotropic 8a isoform X1 [K04610]
  119798199: metabotropic glutamate receptor 8-like [K04610]
  gabbr2 (119785880): gamma-aminobutyric acid type B receptor subunit 2 [K04615]
  119796132: gamma-aminobutyric acid type B receptor subunit 2-like isoform X1 [K04615]
  gnai2b (119775114): guanine nucleotide-binding protein G(i) subunit alpha-2b [K04630]
  119776661: guanine nucleotide-binding protein G(i) subunit alpha-2-like [K04630]
  gnai1 (119781033): guanine nucleotide-binding protein G(i) subunit alpha-1 [K04630]
  gnai3 (119782225): guanine nucleotide-binding protein G(i) subunit alpha isoform X1 [K04630]
  119793087: guanine nucleotide-binding protein G(i) subunit alpha-1-like [K04630]
  gnas (119789225): guanine nucleotide-binding protein G(s) subunit alpha [K04632]
  119793801: guanine nucleotide-binding protein G(s) subunit alpha-like [K04632]
  119776519: guanine nucleotide-binding protein G(q) subunit alpha-like [K04634]
  119797392: guanine nucleotide-binding protein G(q) subunit alpha [K04634]
  gna11b (119775695): guanine nucleotide-binding protein subunit alpha-11b isoform X1 [K04635]
  119794270: guanine nucleotide-binding protein G(q) subunit alpha-like isoform X1 [K04635]
  chrna3 (119797919): nicotinic acetylcholine receptor alpha-3 [K04805]
  chrna4b (119786476): nicotinic acetylcholine receptor alpha-4 [K04806]
  119775481: neuronal acetylcholine receptor subunit alpha-3-like isoform X1 [K04808]
  119775478: neuronal acetylcholine receptor subunit beta-2-like [K04813]
  119788310: neuronal acetylcholine receptor subunit beta-2-like [K04813]
  chrnb4 (119797920): nicotinic acetylcholine receptor beta-4 [K04815]
  119774912: 5-hydroxytryptamine receptor 3A-like [K04819]
  119778262: 5-hydroxytryptamine receptor 3A-like isoform X1 [K04819]
  htr3a (119786806): 5-hydroxytryptamine receptor 3A [K04819]
  htr3b (119786832): 5-hydroxytryptamine receptor 3B [K04819]
  119787668: 5-hydroxytryptamine receptor 3A-like [K04819]
  slc6a1a (119781379): solute carrier family 6 (neurotransmitter transporter, GABA) member 1 [K05034]
  slc6a1l (119785662): solute carrier family 6 (neurotransmitter transporter, GABA) member 1 [K05034]
  slc6a1b (119786486): solute carrier family 6 (neurotransmitter transporter, GABA) member 1 [K05034]
  slc6a2 (119795144): solute carrier family 6 (neurotransmitter transporter, noradrenalin) member 2 [K05035]
  slc6a3 (119791322): solute carrier family 6 (neurotransmitter transporter, dopamine) member 3 [K05036]
  slc6a4b (119786564): solute carrier family 6 (neurotransmitter transporter, serotonin) member 4 [K05037]
  slc6a4a (119786925): solute carrier family 6 (neurotransmitter transporter, serotonin) member 4 [K05037]
  slc6a5 (119777406): solute carrier family 6 (neurotransmitter transporter, glycine) member 5/9 [K05038]
  slc6a9 (119793360): solute carrier family 6 (neurotransmitter transporter, glycine) member 5/9 [K05038]
  slc6a11b (119786427): solute carrier family 6 (neurotransmitter transporter, GABA) member 11 [K05044]
  gabra5 (119772692): gamma-aminobutyric acid receptor subunit alpha [K05175]
  gabra4 (119778403): gamma-aminobutyric acid receptor subunit alpha [K05175]
  119778404: gamma-aminobutyric acid receptor subunit alpha [K05175]
  119785199: gamma-aminobutyric acid receptor subunit alpha [K05175]
  gabra2a (119787041): gamma-aminobutyric acid receptor subunit alpha [K05175]
  gabra3 (119788058): gamma-aminobutyric acid receptor subunit alpha [K05175]
  gabra6a (119792474): gamma-aminobutyric acid receptor subunit alpha [K05175]
  gabra6b (119794587): gamma-aminobutyric acid receptor subunit alpha [K05175]
  gabra1 (119794588): gamma-aminobutyric acid receptor subunit alpha [K05175]
  gabrb3 (119772691): gamma-aminobutyric acid receptor subunit beta [K05181]
  119784889: gamma-aminobutyric acid receptor subunit beta [K05181]
  gabrb1 (119787028): gamma-aminobutyric acid receptor subunit beta [K05181]
  gabrb2a (119792473): gamma-aminobutyric acid receptor subunit beta [K05181]
  119794599: gamma-aminobutyric acid receptor subunit beta [K05181]
  gabrd (119788601): gamma-aminobutyric acid receptor subunit delta [K05184]
  119772690: gamma-aminobutyric acid receptor subunit gamma [K05186]
  119785700: gamma-aminobutyric acid receptor subunit gamma [K05186]
  gabrg1 (119787058): gamma-aminobutyric acid receptor subunit gamma [K05186]
  gabrg2 (119794614): gamma-aminobutyric acid receptor subunit gamma [K05186]
  gabrb4 (119788096): gamma-aminobutyric acid receptor subunit theta [K05192]
  glra1 (119790084): glycine receptor subunit alphaZ1 isoform X1 [K05193]
  glra3 (119785547): glycine receptor alpha-3 [K05195]
  glrbb (119772629): glycine receptor, beta b isoform X1 [K05196]
  119772935: glycine receptor subunit beta-like [K05196]
  gria1a (119771973): glutamate receptor 1 [K05197]
  119798139: glutamate receptor 1 [K05197]
  gria2b (119772622): glutamate receptor 2 [K05198]
  119772939: glutamate receptor 2 [K05198]
  gria4a (119798304): glutamate receptor 4 [K05200]
  grik1a (119783482): glutamate receptor, ionotropic kainate 1 [K05201]
  119789500: glutamate receptor, ionotropic kainate 1 [K05201]
  grik3 (119792816): glutamate receptor, ionotropic kainate 3 [K05203]
  grik4 (119782846): glutamate receptor, ionotropic kainate 4 [K05204]
  grik5 (119783073): glutamate receptor, ionotropic kainate 5 [K05205]
  119793838: glutamate receptor, ionotropic kainate 5 [K05205]
  grin1a (119772034): glutamate receptor ionotropic, NMDA 1 [K05208]
  119777615: glutamate receptor ionotropic, NMDA 1 [K05208]
  grin2aa (119774424): glutamate receptor ionotropic, NMDA 2A [K05209]
  grin2ba (119775732): glutamate receptor ionotropic, NMDA 2B [K05210]
  grin2bb (119788492): glutamate receptor ionotropic, NMDA 2B [K05210]
  119771743: glutamate receptor ionotropic, NMDA 2C [K05211]
  grin2ca (119785578): glutamate receptor ionotropic, NMDA 2C [K05211]
  grin2db (119782955): glutamate receptor ionotropic, NMDA 2D [K05212]
  grin2da (119795012): glutamate receptor ionotropic, NMDA 2D [K05212]
  grin3a (119792349): glutamate receptor ionotropic, NMDA 3A [K05213]
  grin3ba (119788158): glutamate receptor ionotropic, NMDA 3B [K05214]
  grin3bb (119791215): glutamate receptor ionotropic, NMDA 3B [K05214]
  p2rx2 (119786560): P2X purinoceptor 2 [K05216]
  p2rx3b (119776280): P2X purinoceptor 3 [K05217]
  p2rx3a (119788307): P2X purinoceptor 3 [K05217]
  p2rx4b (119775608): P2X purinoceptor 4 [K05218]
  p2rx5 (119791485): P2X purinoceptor 5 [K05219]
  119785112: pro-opiomelanocortin-like [K05228]
  119795261: pro-opiomelanocortin-like [K05228]
  asip2b (119780144): agouti-signaling protein 2b isoform X1 [K05231]
  119797497: agouti-related protein [K05231]
  tac1 (119778600): protachykinin-1 isoform X1 [K05239]
  tac3a (119782264): tachykinin-3a isoform X1 [K05240]
  tac4 (119772715): tachykinin-4 isoform X1 [K05241]
  119792885: uncharacterized protein LOC119792885 isoform X1 [K05241]
  slc1a1 (119772085): solute carrier family 1 (neuronal/epithelial high affinity glutamate transporter), member 1 [K05612]
  119773590: solute carrier family 1 (glial high affinity glutamate transporter), member 2 [K05613]
  slc1a2b (119776743): solute carrier family 1 (glial high affinity glutamate transporter), member 2 [K05613]
  slc1a9 (119789957): solute carrier family 1 (glial high affinity glutamate transporter), member 2 [K05613]
  119780561: excitatory amino acid transporter 1-like [K05614]
  119797026: excitatory amino acid transporter 1-like [K05614]
  slc1a6 (119780859): solute carrier family 1 (high affinity glutamate/aspartate transporter), member 6 [K05617]
  slc1a8b (119775872): solute carrier family 1 (glutamate transporter), member 7 [K05618]
  119787627: solute carrier family 1 (glutamate transporter), member 7 [K05618]
  slc1a7a (119789909): solute carrier family 1 (glutamate transporter), member 7 [K05618]
  slc1a8a (119791253): solute carrier family 1 (glutamate transporter), member 7 [K05618]
  119789154: dopamine receptor D5 [K05840]
  drd5a (119790191): dopamine receptor D5 [K05840]
  119773964: 1-phosphatidylinositol 4,5-bisphosphate phosphodiesterase beta-1 [K05858; EC 3.1.4.11]
  plcb3 (119776382): 1-phosphatidylinositol 4,5-bisphosphate phosphodiesterase beta-3 [K05858; EC 3.1.4.11]
  plcb1l (119784139): 1-phosphatidylinositol 4,5-bisphosphate phosphodiesterase beta-1 isoform X1 [K05858; EC 3.1.4.11]
  119784187: 1-phosphatidylinositol 4,5-bisphosphate phosphodiesterase beta-4-like isoform X1 [K05858; EC 3.1.4.11]
  plcb2 (119789569): 1-phosphatidylinositol 4,5-bisphosphate phosphodiesterase beta-2 isoform X1 [K05858; EC 3.1.4.11]
  gnb3a (119783155): guanine nucleotide-binding protein G(I)/G(S)/G(T) subunit beta-3a [K07825]
  gnb3b (119795069): guanine nucleotide-binding protein G(I)/G(S)/G(T) subunit beta-3b [K07825]
  119799087: guanine nucleotide-binding protein G(I)/G(S)/G(O) subunit gamma-2-like [K07826]
  adcy1a (119787741): adenylate cyclase type 1 isoform X1 [K08041; EC 4.6.1.1]
  119795701: adenylate cyclase type 1-like isoform X1 [K08041; EC 4.6.1.1]
  adcy2a (119791316): adenylate cyclase type 2 [K08042; EC 4.6.1.1]
  adcy2b (119792954): adenylate cyclase type 2b isoform X1 [K08042; EC 4.6.1.1]
  119777586: adenylate cyclase 3 [K08043; EC 4.6.1.1]
  adcy3a (119792159): adenylate cyclase type 3 isoform X1 [K08043; EC 4.6.1.1]
  adcy5 (119778488): adenylate cyclase type 5 isoform X1 [K08045; EC 4.6.1.1]
  119782213: adenylate cyclase type 6-like [K08046; EC 4.6.1.1]
  119799168: adenylate cyclase type 6-like [K08046; EC 4.6.1.1]
  adcy7 (119781951): adenylate cyclase type 7 isoform X1 [K08047; EC 4.6.1.1]
  adcy8 (119784215): adenylate cyclase type 8 isoform X1 [K08048; EC 4.6.1.1]
  si:dkey-206f10.1 (119785063): adenylate cyclase type 8 [K08048; EC 4.6.1.1]
  119791543: adenylate cyclase type 8-like isoform X1 [K08048; EC 4.6.1.1]
  119773188: adenylate cyclase type 9-like [K08049; EC 4.6.1.1]
  119798032: adenylate cyclase type 9-like isoform X1 [K08049; EC 4.6.1.1]
  119791369: MFS transporter, DHA1 family, solute carrier family 18 (vesicular amine transporter), member A1/2 [K08155]
  slc18a2 (119796158): MFS transporter, DHA1 family, solute carrier family 18 (vesicular amine transporter), member A1/2 [K08155]
  slc17a7a (119781666): MFS transporter, ACS family, solute carrier family 17 (sodium-dependent inorganic phosphate cotransporter), member 6/7/8 [K12302]
  slc17a6b (119782774): MFS transporter, ACS family, solute carrier family 17 (sodium-dependent inorganic phosphate cotransporter), member 6/7/8 [K12302]
  119787426: MFS transporter, ACS family, solute carrier family 17 (sodium-dependent inorganic phosphate cotransporter), member 6/7/8 [K12302]
  slc17a8 (119793048): MFS transporter, ACS family, solute carrier family 17 (sodium-dependent inorganic phosphate cotransporter), member 6/7/8 [K12302]
  119793702: MFS transporter, ACS family, solute carrier family 17 (sodium-dependent inorganic phosphate cotransporter), member 6/7/8 [K12302]
  slc17a9b (119774139): MFS transporter, ACS family, solute carrier family 17 (sodium-dependent inorganic phosphate cotransporter), member 9 [K12303]
  119799340: MFS transporter, ACS family, solute carrier family 17 (sodium-dependent inorganic phosphate cotransporter), member 9 [K12303]
  119772377: high-affinity choline transporter 1-like isoform X1 [K14387]
  119786957: high affinity choline transporter 1-like [K14387]
  slc18a3b (119774898): MFS transporter, DHA1 family, solute carrier family 18 (vesicular acetylcholine transporter), member A3 [K14636]
  slc18a3a (119788591): MFS transporter, DHA1 family, solute carrier family 18 (vesicular acetylcholine transporter), member A3 [K14636]
  119771579: solute carrier family 32 (vesicular inhibitory amino acid transporter) [K15015]
  119789257: solute carrier family 32 (vesicular inhibitory amino acid transporter) [K15015]
  slc32a1 (119793439): solute carrier family 32 (vesicular inhibitory amino acid transporter) [K15015]
  pdyn (119799193): proenkephalin-B [K15840]
  119781446: proenkephalin-A-like [K18832]
  prkcbb (119780330): protein kinase C beta type isoform X1 [K19662; EC 2.7.11.13]
  119783658: protein kinase C beta type-like isoform X1 [K19662; EC 2.7.11.13]
  prkcg (119782956): protein kinase C alpha type isoform X1 [K19663; EC 2.7.11.13]
  119788507: prepronociceptin-like [K25696]
  pnocb (119798899): prepronociceptin b [K25696]
  ogfr (119774117): opioid growth factor receptor [K27951]
  ogfrl1 (119789664): opioid growth factor receptor [K27951]
  119789922: opioid growth factor receptor [K27951]

This pathway is Neuroactive ligand signaling - Cyprinodon tularosa (White Sands pupfish).
KEGG pathway ctul04082
Class: Environmental Information Processing > Signaling molecules and interaction
